# Alanine, aspartate and glutamate metabolism - Candidatus Methanogranum gryphiswaldense
KEGG pathway meuz00250
Organism: Candidatus Methanogranum gryphiswaldense (Prokaryotes > Archaea > Thermoplasmatota > Methanogranum)
Derived from the reference map by orthology, which does not show that the pathway is active here.
Class: Metabolism > Amino acid metabolism

[Reactions]
* Succinate semialdehyde => Succinate. Succinate semialdehyde + NAD+ + H2O <=> Succinate + NADH + H+ (R00713, EC 1.2.1.16). Catalysed by succinate-semialdehyde dehydrogenase / glutarate-semialdehyde dehydrogenase: KRP56_01660.
* Succinate semialdehyde => Succinate. Succinate semialdehyde + NADP+ + H2O <=> Succinate + NADPH + H+ (R00714, EC 1.2.1.16, 1.2.1.79). Catalysed by succinate-semialdehyde dehydrogenase / glutarate-semialdehyde dehydrogenase: KRP56_01660.
* L-Glutamate <=> Ammonia + 2-Oxoglutarate. L-Glutamate + NADP+ + H2O <=> 2-Oxoglutarate + Ammonia + NADPH + H+ (R00248, EC 1.4.1.13, 1.4.1.4). Catalysed by glutamate dehydrogenase (NADP+): gdhA (KRP56_00975); glutamate synthase (NADPH) large chain: gltB (KRP56_07625).
* L-Glutamine + 2-Oxoglutarate => L-Glutamate. 2 L-Glutamate + NADP+ <=> L-Glutamine + 2-Oxoglutarate + NADPH + H+ (R00114, EC 1.4.1.13). Catalysed by glutamate synthase (NADPH) large chain: gltB.
* L-Glutamate => L-Glutamine. ATP + L-Glutamate + Ammonia <=> ADP + Orthophosphate + L-Glutamine (R00253, EC 6.3.1.2). Catalysed by glutamine synthetase: KRP56_07630.
* L-Glutamine => Ammonia + L-Glutamate. L-Glutamine + H2O <=> L-Glutamate + Ammonia (R00256, EC 3.5.1.2, 6.3.5.5). Catalysed by carbamoyl-phosphate synthase large subunit: carB (KRP56_02730); carbamoyl-phosphate synthase small subunit: carA (KRP56_02725); phosphoribosylformylglycinamidine synthase subunit PurQ / glutaminase: purQ (KRP56_00845).
* L-Glutamine => Carbamoyl phosphate. 2 ATP + L-Glutamine + HCO3- + H2O <=> 2 ADP + Orthophosphate + L-Glutamate + Carbamoyl phosphate (R00575, EC 6.3.5.5). Catalysed by carbamoyl-phosphate synthase large subunit: carB; carbamoyl-phosphate synthase small subunit: carA.
* L-Glutamine => 5-Phosphoribosylamine. 5-Phosphoribosylamine + Diphosphate + L-Glutamate <=> L-Glutamine + 5-Phospho-alpha-D-ribose 1-diphosphate + H2O (R01072, EC 2.4.2.14). Catalysed by amidophosphoribosyltransferase: purF (KRP56_06590).
* (S)-1-Pyrroline-5-carboxylate <=> L-Glutamate. (S)-1-Pyrroline-5-carboxylate + NAD+ + 2 H2O <=> L-Glutamate + NADH + H+ (R00707, EC 1.2.1.88). Catalysed by 1-pyrroline-5-carboxylate dehydrogenase: KRP56_01295.
* (S)-1-Pyrroline-5-carboxylate <=> L-Glutamate. (S)-1-Pyrroline-5-carboxylate + NADP+ + 2 H2O <=> L-Glutamate + NADPH + H+ (R00708, EC 1.2.1.88). Catalysed by 1-pyrroline-5-carboxylate dehydrogenase: KRP56_01295.
* L-Aspartate <=> Oxaloacetate. L-Aspartate + 2-Oxoglutarate <=> Oxaloacetate + L-Glutamate (R00355, EC 2.6.1.1). Catalysed by aspartate aminotransferase: KRP56_00925, KRP56_01930.
* L-Aspartate <=> L-Asparagine. ATP + L-Aspartate + L-Glutamine + H2O <=> AMP + Diphosphate + L-Asparagine + L-Glutamate (R00578, EC 6.3.5.4). Catalysed by asparagine synthase (glutamine-hydrolysing): KRP56_04955, KRP56_05755.
* L-Aspartate => N6-(1,2-Dicarboxyethyl)-AMP. GTP + IMP + L-Aspartate <=> GDP + Orthophosphate + N6-(1,2-Dicarboxyethyl)-AMP (R01135, EC 6.3.4.4). Catalysed by adenylosuccinate synthase: KRP56_03350.
* N6-(1,2-Dicarboxyethyl)-AMP => Fumarate. N6-(1,2-Dicarboxyethyl)-AMP <=> Fumarate + AMP (R01083, EC 4.3.2.2). Catalysed by adenylosuccinate lyase: purB (KRP56_04255).
* L-Aspartate => N-Carbamoyl-L-aspartate. Carbamoyl phosphate + L-Aspartate <=> Orthophosphate + N-Carbamoyl-L-aspartate (R01397, EC 2.1.3.2). Catalysed by aspartate carbamoyltransferase catalytic subunit: pyrB (KRP56_06080); aspartate carbamoyltransferase regulatory subunit: pyrI (KRP56_06085).
* L-Aspartate => N-(L-Arginino)succinate. ATP + L-Citrulline + L-Aspartate <=> AMP + Diphosphate + N-(L-Arginino)succinate (R01954, EC 6.3.4.5). Catalysed by argininosuccinate synthase: KRP56_05025.
* N-(L-Arginino)succinate => Fumarate. N-(L-Arginino)succinate <=> Fumarate + L-Arginine (R01086, EC 4.3.2.1). Catalysed by argininosuccinate lyase: argH (KRP56_05030).
